Exchange and demand reactions in Borrelia mayonii MN14 1420
Subsystem of EMBL GEMs Borrelia mayonii MN14 1420, a genome-scale metabolic model of Borrelia mayonii MN14 1420. It holds 100 reactions.

Boundary reactions, extracellular space, both ways: D-Glucose; H2O; H+; L-Leucine; 3-Methylbutanoic acid; 3-Oxoadipate; 4-Aminobenzoate; 4-Hydroxybenzaldehyde; 4-Hydroxy-benzyl alcohol; 4-Hydroxy-L-threonine; Chloride; L-alanine-D-glutamate-meso-2,6-diaminoheptanedioate-D-alanine; Acetaldehyde; Acetate; N-Acetyl-D-mannosamine; Phosphate; Riboflavin; Adenosine; Ammonium; Adenine; L-Asparagine; D-Alanine; L-Threonine; L-Arginine; Cys-Gly; Maltose; N-Acetyl-D-glucosamine(anhydrous)N-Acetylmuramic acid; D Arabinose; Fe3+; L-Lysine; Ornithine; L-Aspartate; L-Phenylalanine; Potassium; L-Proline; Methanol; Butyrate (n-C4:0); Benzoate; Calcium; Chorismate; N,N'-diacetylchitobiose; L-Citrulline; Magnesium; Mn2+; Co2+; Zinc; Succinate; Formate; Oxalate; CO2; Cu2+; O2; L-Glutamate; Cytidine; D-Lactate; Tetradecanoate (n-C14:0); Ethanol; H2; Fe2+; Folate; D-Fructose; D-Glucuronate; D-Glutamate; D-Glyceraldehyde; Glycine betaine; Glycerol; Guanine; Hydrogen sulfide; Protoheme; L-Histidine; Hypoxanthine; Hexanoate (n-C6:0); L-Isoleucine; Indole; D-Mannose 1-phosphate; D-Mannose; L-Methionine; Undecaprenyl-diphospho-N-acetylmuramoyl-(N-acetylglucosamine)-L-ala-D-glu-meso-2,6-diaminopimeloyl-D-ala-D-ala; Undecaprenyl diphosphate; Nicotinate; NMN; Nitrite; Nitrate; (R)-Pantothenate; L-Prolinylglycine; Pyridoxine; Pyruvate; Sulfate; L-Tyrosine; L-Valine; Urea; Sulfite; Thiamin; Thymidine; Toluene; Thiosulfate; Undecaprenyl phosphate; Uracil.

Boundary reactions, cytosol, leaves the system: 5'-deoxyribose; (2R,4S)-2-methyl-2,3,3,4-tetrahydroxytetrahydrofuran.